S-adenosyl-L-methionine biosynthesis in Cellulomonas soli

Class: Amino-acid biosynthesis. Proteins placed by automatic annotation (unreviewed entries).

Sub-pathway: S-adenosyl-L-methionine from L-methionine
Step 1 of 1: methionine adenosyltransferase (EC 2.5.1.6). Genes: metK (CSO01_08570, A0A512PAL8)
  L-methionine + ATP + H2O = S-adenosyl-L-methionine + phosphate + diphosphate [RHEA:21080]
